# RNA processing > organelle machinery > RNA modification > C-to-U RNA editing > PPR-type RNA editing factor activities

Organism: Spirodela polyrhiza
Source: MapMan bin assignment (MapMan store resource 545)

RNA processing > organelle machinery > RNA modification > C-to-U RNA editing > PPR-type RNA editing factor activities > RNA editing factor (SLO1) (1):
spipo5g0057100

RNA processing > organelle machinery > RNA modification > C-to-U RNA editing > PPR-type RNA editing factor activities > RNA editing factor (MEF12) (1):
spipo11g0063500

RNA processing > organelle machinery > RNA modification > C-to-U RNA editing > PPR-type RNA editing factor activities > RNA editing factor (MEF13) (1):
spipo12g0014800

RNA processing > organelle machinery > RNA modification > C-to-U RNA editing > PPR-type RNA editing factor activities > RNA editing factor (MEF14) (1):
spipo9g0056900

RNA processing > organelle machinery > RNA modification > C-to-U RNA editing > PPR-type RNA editing factor activities > RNA editing factor (MEF18) (1):
- spipo3g0052400

RNA processing > organelle machinery > RNA modification > C-to-U RNA editing > PPR-type RNA editing factor activities > RNA editing factor (MEF19) (1):
spipo12g0038700

RNA processing > organelle machinery > RNA modification > C-to-U RNA editing > PPR-type RNA editing factor activities > RNA editing factor (MEF20) (1):
spipo4g0101700

RNA processing > organelle machinery > RNA modification > C-to-U RNA editing > PPR-type RNA editing factor activities > RNA editing factor (DYW2) (2):
- spipo13g0000600
- spipo21g0030700

RNA processing > organelle machinery > RNA modification > C-to-U RNA editing > PPR-type RNA editing factor activities > RNA editing factor (SLO2) (1):
spipo4g0096400

RNA processing > organelle machinery > RNA modification > C-to-U RNA editing > PPR-type RNA editing factor activities > RNA editing factor (POCO) (2):
spipo29g0006000 spipo3g0022100

RNA processing > organelle machinery > RNA modification > C-to-U RNA editing > PPR-type RNA editing factor activities > RNA editing factor (MEF37) (5):
spipo1g0044700, spipo1g0048500, spipo2g0063100, spipo5g0005300, spipo9g0007500

RNA processing > organelle machinery > RNA modification > C-to-U RNA editing > PPR-type RNA editing factor activities > RNA editing factor (MEF29) (1):
spipo12g0048300

RNA processing > organelle machinery > RNA modification > C-to-U RNA editing > PPR-type RNA editing factor activities > RNA editing factor (REME1) (1):
spipo10g0019700

RNA processing > organelle machinery > RNA modification > C-to-U RNA editing > PPR-type RNA editing factor activities > RNA editing factor (REME2/PGL1) (1):
spipo22g0011800

RNA processing > organelle machinery > RNA modification > C-to-U RNA editing > PPR-type RNA editing factor activities > RNA editing factor (OTP72) (1):
spipo9g0047800

RNA processing > organelle machinery > RNA modification > C-to-U RNA editing > PPR-type RNA editing factor activities > RNA editing factor (OTP71) (1):
spipo19g0011800

RNA processing > organelle machinery > RNA modification > C-to-U RNA editing > PPR-type RNA editing factor activities > RNA editing factor (OTP87) (2):
spipo0g0053100 spipo2g0111300

RNA processing > organelle machinery > RNA modification > C-to-U RNA editing > PPR-type RNA editing factor activities > RNA editing factor (MEF32) (1):
- spipo6g0013100

RNA processing > organelle machinery > RNA modification > C-to-U RNA editing > PPR-type RNA editing factor activities > RNA editing factor (MEF1) (1):
- spipo3g0096900

RNA processing > organelle machinery > RNA modification > C-to-U RNA editing > PPR-type RNA editing factor activities > RNA editing factor (MEF25) (1):
spipo4g0029900

RNA processing > organelle machinery > RNA modification > C-to-U RNA editing > PPR-type RNA editing factor activities > RNA editing factor (SLG1) (1):
- spipo0g0021700

RNA processing > organelle machinery > RNA modification > C-to-U RNA editing > PPR-type RNA editing factor activities > RNA editing factor (DYW7) (1):
- spipo0g0034900

RNA processing > organelle machinery > RNA modification > C-to-U RNA editing > PPR-type RNA editing factor activities > RNA editing factor (MEF26) (1):
spipo3g0015100

RNA processing > organelle machinery > RNA modification > C-to-U RNA editing > PPR-type RNA editing factor activities > RNA editing factor (DEK36) (1):
spipo32g0004400

RNA processing > organelle machinery > RNA modification > C-to-U RNA editing > PPR-type RNA editing factor activities > RNA editing factor (GRS1/EMP9) (1):
- spipo27g0020800

RNA processing > organelle machinery > RNA modification > C-to-U RNA editing > PPR-type RNA editing factor activities > RNA editing factor (SLO4) (1):
- spipo13g0020500

RNA processing > organelle machinery > RNA modification > C-to-U RNA editing > PPR-type RNA editing factor activities > RNA editing factor (SEL1/PDM1) (1):
spipo15g0007000

RNA processing > organelle machinery > RNA modification > C-to-U RNA editing > PPR-type RNA editing factor activities > RNA editing factor (MEF3) (1):
- spipo1g0022800

RNA processing > organelle machinery > RNA modification > C-to-U RNA editing > PPR-type RNA editing factor activities > RNA editing factor (ECB2/VAC1) (1):
spipo21g0008200

RNA processing > organelle machinery > RNA modification > C-to-U RNA editing > PPR-type RNA editing factor activities > RNA editing factor (AEF1) (1):
spipo5g0078000

RNA processing > organelle machinery > RNA modification > C-to-U RNA editing > PPR-type RNA editing factor activities > RNA editing factor (CRR21) (1):
- spipo21g0010800

RNA processing > organelle machinery > RNA modification > C-to-U RNA editing > PPR-type RNA editing factor activities > RNA editing factor (CRR22) (1):
spipo5g0067000

RNA processing > organelle machinery > RNA modification > C-to-U RNA editing > PPR-type RNA editing factor activities > RNA editing factor (CRR28) (1):
spipo2g0059800

RNA processing > organelle machinery > RNA modification > C-to-U RNA editing > PPR-type RNA editing factor activities > RNA editing factor (ELI1) (1):
- spipo13g0019900

RNA processing > organelle machinery > RNA modification > C-to-U RNA editing > PPR-type RNA editing factor activities > RNA editing factor (OTP84) (1):
- spipo8g0016800

RNA processing > organelle machinery > RNA modification > C-to-U RNA editing > PPR-type RNA editing factor activities > RNA editing factor (MEF7) (1):
spipo0g0080500

RNA processing > organelle machinery > RNA modification > C-to-U RNA editing > PPR-type RNA editing factor activities > RNA editing factor (OTP85) (1):
spipo15g0007600

RNA processing > organelle machinery > RNA modification > C-to-U RNA editing > PPR-type RNA editing factor activities > RNA editing factor (OTP86) (1):
- spipo2g0019700

RNA processing > organelle machinery > RNA modification > C-to-U RNA editing > PPR-type RNA editing factor activities > RNA editing factor (OTP82) (1):
- spipo21g0004300

RNA processing > organelle machinery > RNA modification > C-to-U RNA editing > PPR-type RNA editing factor activities > RNA editing factor (LPA66) (1):
spipo1g0054900

RNA processing > organelle machinery > RNA modification > C-to-U RNA editing > PPR-type RNA editing factor activities > RNA editing factor (CRR4) (1):
- spipo1g0089800

RNA processing > organelle machinery > RNA modification > C-to-U RNA editing > PPR-type RNA editing factor activities > RNA editing factor (OTP90) (1):
spipo1g0104100

RNA processing > organelle machinery > RNA modification > C-to-U RNA editing > PPR-type RNA editing factor activities > RNA editing factor (PPME) (1):
spipo11g0000100

RNA processing > organelle machinery > RNA modification > C-to-U RNA editing > PPR-type RNA editing factor activities > RNA editing factor (MEF8-group) (1):
spipo13g0000600

RNA processing > organelle machinery > RNA modification > C-to-U RNA editing > PPR-type RNA editing factor activities > RNA editing factor (PDM2) (1):
spipo21g0028800

RNA processing > organelle machinery > RNA modification > C-to-U RNA editing > PPR-type RNA editing factor activities > RNA editing factor (CWM1) (1):
spipo0g0141000

RNA processing > organelle machinery > RNA modification > C-to-U RNA editing > PPR-type RNA editing factor activities > RNA editing factor (CRR2) (1):
- spipo7g0022800

RNA processing > organelle machinery > RNA modification > C-to-U RNA editing > PPR-type RNA editing factor activities > RNA editing factor (COD1) (1):
- spipo28g0018900

RNA processing > organelle machinery > RNA modification > C-to-U RNA editing > PPR-type RNA editing factor activities > RNA editing factor (PGN) (1):
- spipo3g0076500

RNA processing > organelle machinery > RNA modification > C-to-U RNA editing > PPR-type RNA editing factor activities > RNA editing factor (MEF9) (1):
spipo4g0024600

RNA processing > organelle machinery > RNA modification > C-to-U RNA editing > PPR-type RNA editing factor activities > RNA editing factor (MEF10) (1):
- spipo15g0025900

RNA processing > organelle machinery > RNA modification > C-to-U RNA editing > PPR-type RNA editing factor activities > RNA editing factor (MEF11) (1):
spipo2g0013200

Identifier: 16.6.2.2.4
Parent bin: RNA processing > organelle machinery > RNA modification > C-to-U RNA editing
Child terms with annotated genes: RNA processing > organelle machinery > RNA modification > C-to-U RNA editing > PPR-type RNA editing factor activities > RNA editing factor (SLO1) (1); RNA processing > organelle machinery > RNA modification > C-to-U RNA editing > PPR-type RNA editing factor activities > RNA editing factor (MEF12) (1); RNA processing > organelle machinery > RNA modification > C-to-U RNA editing > PPR-type RNA editing factor activities > RNA editing factor (MEF13) (1); RNA processing > organelle machinery > RNA modification > C-to-U RNA editing > PPR-type RNA editing factor activities > RNA editing factor (MEF14) (1); RNA processing > organelle machinery > RNA modification > C-to-U RNA editing > PPR-type RNA editing factor activities > RNA editing factor (MEF18) (1); RNA processing > organelle machinery > RNA modification > C-to-U RNA editing > PPR-type RNA editing factor activities > RNA editing factor (MEF19) (1); RNA processing > organelle machinery > RNA modification > C-to-U RNA editing > PPR-type RNA editing factor activities > RNA editing factor (MEF20) (1); RNA processing > organelle machinery > RNA modification > C-to-U RNA editing > PPR-type RNA editing factor activities > RNA editing factor (DYW2) (2); RNA processing > organelle machinery > RNA modification > C-to-U RNA editing > PPR-type RNA editing factor activities > RNA editing factor (SLO2) (1); RNA processing > organelle machinery > RNA modification > C-to-U RNA editing > PPR-type RNA editing factor activities > RNA editing factor (POCO) (2); RNA processing > organelle machinery > RNA modification > C-to-U RNA editing > PPR-type RNA editing factor activities > RNA editing factor (MEF37) (5); RNA processing > organelle machinery > RNA modification > C-to-U RNA editing > PPR-type RNA editing factor activities > RNA editing factor (MEF29) (1); RNA processing > organelle machinery > RNA modification > C-to-U RNA editing > PPR-type RNA editing factor activities > RNA editing factor (REME1) (1); RNA processing > organelle machinery > RNA modification > C-to-U RNA editing > PPR-type RNA editing factor activities > RNA editing factor (REME2/PGL1) (1); RNA processing > organelle machinery > RNA modification > C-to-U RNA editing > PPR-type RNA editing factor activities > RNA editing factor (OTP72) (1); RNA processing > organelle machinery > RNA modification > C-to-U RNA editing > PPR-type RNA editing factor activities > RNA editing factor (OTP71) (1); RNA processing > organelle machinery > RNA modification > C-to-U RNA editing > PPR-type RNA editing factor activities > RNA editing factor (OTP87) (2); RNA processing > organelle machinery > RNA modification > C-to-U RNA editing > PPR-type RNA editing factor activities > RNA editing factor (MEF32) (1); RNA processing > organelle machinery > RNA modification > C-to-U RNA editing > PPR-type RNA editing factor activities > RNA editing factor (MEF1) (1); RNA processing > organelle machinery > RNA modification > C-to-U RNA editing > PPR-type RNA editing factor activities > RNA editing factor (MEF25) (1); RNA processing > organelle machinery > RNA modification > C-to-U RNA editing > PPR-type RNA editing factor activities > RNA editing factor (SLG1) (1); RNA processing > organelle machinery > RNA modification > C-to-U RNA editing > PPR-type RNA editing factor activities > RNA editing factor (DYW7) (1); RNA processing > organelle machinery > RNA modification > C-to-U RNA editing > PPR-type RNA editing factor activities > RNA editing factor (MEF26) (1); RNA processing > organelle machinery > RNA modification > C-to-U RNA editing > PPR-type RNA editing factor activities > RNA editing factor (DEK36) (1); RNA processing > organelle machinery > RNA modification > C-to-U RNA editing > PPR-type RNA editing factor activities > RNA editing factor (GRS1/EMP9) (1); RNA processing > organelle machinery > RNA modification > C-to-U RNA editing > PPR-type RNA editing factor activities > RNA editing factor (SLO4) (1); RNA processing > organelle machinery > RNA modification > C-to-U RNA editing > PPR-type RNA editing factor activities > RNA editing factor (SEL1/PDM1) (1); RNA processing > organelle machinery > RNA modification > C-to-U RNA editing > PPR-type RNA editing factor activities > RNA editing factor (MEF3) (1); RNA processing > organelle machinery > RNA modification > C-to-U RNA editing > PPR-type RNA editing factor activities > RNA editing factor (ECB2/VAC1) (1); RNA processing > organelle machinery > RNA modification > C-to-U RNA editing > PPR-type RNA editing factor activities > RNA editing factor (AEF1) (1); RNA processing > organelle machinery > RNA modification > C-to-U RNA editing > PPR-type RNA editing factor activities > RNA editing factor (CRR21) (1); RNA processing > organelle machinery > RNA modification > C-to-U RNA editing > PPR-type RNA editing factor activities > RNA editing factor (CRR22) (1); RNA processing > organelle machinery > RNA modification > C-to-U RNA editing > PPR-type RNA editing factor activities > RNA editing factor (CRR28) (1); RNA processing > organelle machinery > RNA modification > C-to-U RNA editing > PPR-type RNA editing factor activities > RNA editing factor (ELI1) (1); RNA processing > organelle machinery > RNA modification > C-to-U RNA editing > PPR-type RNA editing factor activities > RNA editing factor (OTP84) (1); RNA processing > organelle machinery > RNA modification > C-to-U RNA editing > PPR-type RNA editing factor activities > RNA editing factor (MEF7) (1); RNA processing > organelle machinery > RNA modification > C-to-U RNA editing > PPR-type RNA editing factor activities > RNA editing factor (OTP85) (1); RNA processing > organelle machinery > RNA modification > C-to-U RNA editing > PPR-type RNA editing factor activities > RNA editing factor (OTP86) (1); RNA processing > organelle machinery > RNA modification > C-to-U RNA editing > PPR-type RNA editing factor activities > RNA editing factor (OTP82) (1); RNA processing > organelle machinery > RNA modification > C-to-U RNA editing > PPR-type RNA editing factor activities > RNA editing factor (LPA66) (1); RNA processing > organelle machinery > RNA modification > C-to-U RNA editing > PPR-type RNA editing factor activities > RNA editing factor (CRR4) (1); RNA processing > organelle machinery > RNA modification > C-to-U RNA editing > PPR-type RNA editing factor activities > RNA editing factor (OTP90) (1); RNA processing > organelle machinery > RNA modification > C-to-U RNA editing > PPR-type RNA editing factor activities > RNA editing factor (PPME) (1); RNA processing > organelle machinery > RNA modification > C-to-U RNA editing > PPR-type RNA editing factor activities > RNA editing factor (MEF8-group) (1); RNA processing > organelle machinery > RNA modification > C-to-U RNA editing > PPR-type RNA editing factor activities > RNA editing factor (PDM2) (1); RNA processing > organelle machinery > RNA modification > C-to-U RNA editing > PPR-type RNA editing factor activities > RNA editing factor (CWM1) (1); RNA processing > organelle machinery > RNA modification > C-to-U RNA editing > PPR-type RNA editing factor activities > RNA editing factor (CRR2) (1); RNA processing > organelle machinery > RNA modification > C-to-U RNA editing > PPR-type RNA editing factor activities > RNA editing factor (COD1) (1); RNA processing > organelle machinery > RNA modification > C-to-U RNA editing > PPR-type RNA editing factor activities > RNA editing factor (PGN) (1); RNA processing > organelle machinery > RNA modification > C-to-U RNA editing > PPR-type RNA editing factor activities > RNA editing factor (MEF9) (1); RNA processing > organelle machinery > RNA modification > C-to-U RNA editing > PPR-type RNA editing factor activities > RNA editing factor (MEF10) (1); RNA processing > organelle machinery > RNA modification > C-to-U RNA editing > PPR-type RNA editing factor activities > RNA editing factor (MEF11) (1)
